# Psmb1
Organism: Mus musculus (translated from human by orthology)
Identifier: O09061
Protein name: Proteasome subunit beta type-1

Regulation collected from pathway and interaction resources:
Plk1 (Serine/threonine-protein kinase PLK1) acts on Psmb1 [HPRD, PhosphoPoint, SPIKE; PMID 11205743, 16189514]
Ube3a (Ubiquitin-protein ligase E3A) inhibits Psmb1 [SIGNOR, Wang; PMID 28559284]
Signalling regulators without a cited paper, each inhibits Psmb1: Snca [Wang]
Ar (Androgen receptor) regulates transcription of Psmb1 [HTRIdb; PMID 20610535]
Foxp3 (Forkhead box protein P3) regulates transcription of Psmb1 [HTRIdb; PMID 20554955]
Myc (Myc proto-oncogene protein) induces transcription of Psmb1 [DoRothEA-A, HTRI, HTRIdb, RegNetwork, TRED, DoRothEA confidence A; PMID 12695333]
Binding partners, no direction known: Dcp2 [HPRD, SPIKE; PMID 15231747]; Kifc3 [HuRI, IntAct; PMID 25416956, 31515488]; Krt15 [HuRI, IntAct; PMID 25416956, 31515488, 32296183]; Pomp [HINT, HPRD, IntAct, Lit-BM-17, SPIKE, Wang; PMID 14733938, 17506986, 17948026, 33961781, 35271311, 38600324]; Psma1 [HINT, HuRI, IntAct, Macrophage, SPIKE, Wang; PMID 25599644, 26133119, 27342858, 27428775, 27493187, 27791164, 28292943, 28541292, 29167449, 29568061, 29636472, 30479383, 31283222, 31292253, 31473102, 32134919, 32783951, 33961781, 34045234, 34228444, 34548400, 34702852, 34711951, 35264557, 35271311, 35477760, 35858375, 38097652, 38600324, 32296183, 9419215, 16713569]; Psma2 [HINT, Macrophage, SPIKE, Wang; PMID 12376572, 15887188, 33961781, 35271311, 9419215, 17145710]; Psma3 [HINT, Macrophage, Wang; PMID 33961781, 35271311, 9419215]; Psma4 [HINT, Macrophage, Wang; PMID 33961781, 35271311, 9419215]; Psma5 [HINT, Macrophage, Wang; PMID 25599644, 26133119, 27342858, 27428775, 27493187, 27791164, 28292943, 28541292, 29167449, 29636472, 30479383, 31283222, 31292253, 31473102, 32134919, 32783951, 33961781, 34045234, 34228444, 34548400, 34702852, 34711951, 35264557, 35271311, 35477760, 35858375, 38097652, 38600324, 9419215]; Psma7 [HINT, Lit-BM-17, Macrophage, Wang; PMID 17506986, 33961781, 35271311, 23725357, 9419215]; Psmb10 [HINT, Wang; PMID 29167449, 31283222, 34045234, 34228444]; Psmb2 [HINT, IntAct, Macrophage, SPIKE, Wang; PMID 17948026, 33961781, 35271311, 35858375, 9419215]; Psmb3 [HINT, HPRD, IntAct, Lit-BM-17, Macrophage, SPIKE, Wang; PMID 14733938, 17506986, 17948026, 25599644, 26133119, 27342858, 27428775, 27493187, 27791164, 28541292, 29167449, 29636472, 30479383, 31283222, 31292253, 31473102, 32134919, 32783951, 33961781, 34045234, 34228444, 34548400, 34702852, 35271311, 35477760, 35858375, 38097652, 38600324, 9419215, 17145710]; Psmb4 [HINT, HuRI, IntAct, Macrophage, Wang; PMID 25599644, 26133119, 27342858, 27428775, 27493187, 27791164, 28292943, 28541292, 29167449, 29636472, 30479383, 31283222, 31292253, 31473102, 32134919, 32783951, 33961781, 34045234, 34228444, 34548400, 34702852, 34711951, 35264557, 35271311, 35477760, 35858375, 38097652, 38600324, 32296183, 9419215]; Psmb5 [HINT, HPRD, IntAct, Lit-BM-17, Macrophage, SPIKE, Wang; PMID 14733938, 17506986, 17948026, 25599644, 26133119, 27342858, 27428775, 27493187, 27791164, 28292943, 28541292, 29636472, 30479383, 31292253, 31473102, 32134919, 32783951, 33961781, 34548400, 34702852, 34711951, 35264557, 35271311, 35477760, 35858375, 38097652, 38600324, 9419215, 17145710]; Psmb6 [HINT, Macrophage, Wang; PMID 33961781, 35271311, 38600324, 9419215]; Psmb7 [HINT, HPRD, IntAct, Lit-BM-17, Macrophage, SPIKE, Wang; PMID 14733938, 17948026, 20723761, 25599644, 26133119, 27342858, 27428775, 27493187, 27791164, 28292943, 28541292, 29636472, 30479383, 31292253, 31473102, 32134919, 32783951, 33961781, 34548400, 34702852, 35271311, 35477760, 35858375, 38097652, 38600324, 26186194, 9419215, 17145710]; Psmb8 [HINT, Lit-BM-17, Macrophage, SPIKE, Wang; PMID 14733938, 17506986, 17948026, 29167449, 31283222, 33961781, 34045234, 34228444, 9419215, 17145710]; Psmb9 [HINT, Wang; PMID 30833792, 33961781]; Psmc1 [Macrophage, Wang; PMID 9620878, 9741626]; Psmc2 [Macrophage, Wang; PMID 9620878, 9741626]; Psmc3 [Macrophage, Wang; PMID 9620878, 9741626]; Psmc4 [Macrophage, Wang; PMID 9620878, 9741626]; Psmc5 [Macrophage, Wang; PMID 9620878, 9741626]; Psmc6 [HINT, Macrophage, Wang; PMID 27342858, 35271311, 9620878, 9741626]; Psmd1 [Macrophage, Wang; PMID 9620878, 9741626]; Psmd11 [Macrophage, Wang; PMID 9620878, 9741626]; Psmd13 [Macrophage, Wang; PMID 9620878, 9741626]; Psmd2 [Macrophage, Wang; PMID 15653075, 9620878, 9741626]; Psmd3 [Macrophage, Wang; PMID 9620878, 9741626]
Binding partners, no direction known: Psmd4 [HINT, Macrophage, SPIKE, Wang; PMID 16990800, 35271311, 9620878, 9741626]; Psmd5 [Macrophage, Wang; PMID 9620878, 9741626]; Psmd6 [Macrophage, Wang; PMID 9620878, 9741626]; Psmd7 [HINT, Macrophage, Wang; PMID 33961781, 35271311, 9620878, 9741626]; Psmd8 [Macrophage, Wang; PMID 9620878, 9741626]; Psme1 [HINT, Macrophage, Wang; PMID 33961781, 35271311, 15653075]; Psme2 [HINT, Macrophage, Wang; PMID 33961781, 35271311, 15653075]; Psme4 [HINT, Wang; PMID 33961781, 35271311]; Psmf1 [HINT, Wang; PMID 33961781, 35271311]; Serpinb2 [BioGRID, HPRD; PMID 14732874]; Traf1 [HuRI, IntAct; PMID 25416956, 31515488, 32296183]; Trim27 [HuRI, IntAct; PMID 25416956, 31515488, 32296183]; Uchl5 [HINT, Wang; PMID 18922472, 19490896, 35271311]